Autophagy - animal - Cebidichthys violaceus (monkeyface prickleback)
KEGG pathway cve04140
Organism: Cebidichthys violaceus (monkeyface prickleback) (Eukaryotes > Animals > Fishes > other Teleostei)
Derived from the reference map by orthology, which does not show that the pathway is active here.
Class: Cellular Processes > Transport and catabolism

Autophagy (or macroautophagy) is a cellular catabolic pathway involving in protein degradation, organelle turnover, and non-selective breakdown of cytoplasmic components, which is evolutionarily conserved among eukaryotes and exquisitely regulated. This progress initiates with production of the autophagosome, a double-membrane intracellular structure of reticular origin that engulfs cytoplasmic contents and ultimately fuses with lysosomes for cargo degradation. Autophagy is regulated in response to extra- or intracellular stress and signals such as starvation, growth factor deprivation and ER stress. Constitutive level of autophagy plays an important role in cellular homeostasis and maintains quality control of essential cellular components.

Interactions and regulation (reference wiring, genes placed by orthology)
- Key: -> activation, -| inhibition, => induced expression, =| repressed expression, --- binding, -+- dissociation, ..> indirect effect, -/- lost interaction, ... state change.
- the complex of igf1ra/137887826 [IGF1R] + ins -> irs2b group (irs2b, irs4b, irs2a, si:ch73-335l21.1, si:ch211-284e13.4)
- the complex of igf1ra/137887826 [IGF1R] + ins -> kras group (kras, mrasa, rras, rras2, 137881054 [HRAS], zgc:55558) (indirect effect)
- irs2b group -> pik3cb group (pik3cb, pik3cd, pik3r1, zgc:158659, 137883569 [PIK3CA_B_D], 137892494 [PIK3CA_B_D])
- pik3cb group -> Phosphatidylinositol-3,4,5-trisphosphate (phosphorylation)
- kras group -> raf1a
- raf1a -> map2k1/map2k2b/map2k2a (phosphorylation)
- map2k1/map2k2b/map2k2a -> mapk1/mapk3 (phosphorylation)
- mapk1/mapk3 -> the complex of tsc2 + tsc1a/tsc1b (phosphorylation)
- the complex of tsc2 + tsc1a/tsc1b -| rheb/rhebl1
- rheb/rhebl1 -> the complex of 137883688 [RAPTOR] + deptor/si:dkeyp-97e7.9 + mtor + akt1s1
- the complex of 137883688 [RAPTOR] + deptor/si:dkeyp-97e7.9 + mtor + akt1s1 -> igbp1; rps6kb1b/rps6kb1a/137884735 [RPS6KB]
- the complex of 137883688 [RAPTOR] + deptor/si:dkeyp-97e7.9 + mtor + akt1s1 -| ulk1a group (ulk1a, ulk2, 137883598 [ULK1], 137884305 [ULK1]); atg13 (phosphorylation)
- rps6kb1b/rps6kb1a/137884735 [RPS6KB] -| irs2b group (indirect effect)
- igbp1 -> 137867596 [PPP2C]/137875403 [PPP2C]/137888284 [PPP2C]
- 137867596 [PPP2C]/137875403 [PPP2C]/137888284 [PPP2C] -| ulk1a group (dephosphorylation)
- ulk1a group -> atg2a/137869547 [ATG2]; rb1cc1; atg13; smcr8a/smcr8b (phosphorylation)
- ulk1a group -> atg14
- ulk1a group --- atg101
- atg13 -> atg9a/atg9b; atg14; vmp1/137880221 [VMP1]
- atg13 --- rb1cc1; atg101
- rb1cc1 -> atg16l1/atg16l2
- atg2a/137869547 [ATG2] --- wipi2/wipi1/wdr45
- wipi2/wipi1/wdr45 -> atg16l1/atg16l2
- ptenb/137880075 [PTEN] -| Phosphatidylinositol-3,4,5-trisphosphate (dephosphorylation)
- akt2 group (akt2, akt3a, akt1, akt3b, 137880096 [AKT]) -| the complex of tsc2 + tsc1a/tsc1b (phosphorylation)
- deptor/si:dkeyp-97e7.9 -| mtor
- the complex of tbk1 + tank -> smcr8a/smcr8b (phosphorylation)
- the complex of c9orf72 + wdr41 + smcr8a/smcr8b -> 137876534 [RAB39B]
- 137876534 [RAB39B] --- GDP
- 137876534 [RAB39B] --- GTP
- 137876534 [RAB39B] -> sqstm1/137888600 [SQSTM1]
- 137884808 [RAB1A] -> c9orf72
- c9orf72 --- ulk1a group; atg13; rb1cc1
- hif1al/137884485 [HIF1A] -> ddit4/137877463 [DDIT4]; bnip4/zgc:73226 (indirect effect)
- bnip4/zgc:73226 -| rheb/rhebl1; the complex of bcl2b + bcl2l1/137879464 [BCL2L1]
- ddit4/137877463 [DDIT4] -> the complex of tsc2 + tsc1a/tsc1b
- prkcda/137879342 [PRKCD] -> mapk10/mapk9/mapk8a
- mapk10/mapk9/mapk8a -| the complex of bcl2b + bcl2l1/137879464 [BCL2L1] (phosphorylation)
- the complex of rraga + rragcb/rragd/rragca -> the complex of 137883688 [RAPTOR] + deptor/si:dkeyp-97e7.9 + mtor + akt1s1
- stk11 -> prkaa1/137874330 [PRKAA] (phosphorylation)
- prkaa1/137874330 [PRKAA] -> the complex of tsc2 + tsc1a/tsc1b (phosphorylation)
- prkaa1/137874330 [PRKAA] -| 137883688 [RAPTOR] (phosphorylation)
- 137883688 [RAPTOR] --- mtor
- 137868872 [CAMKK2] -> prkaa1/137874330 [PRKAA] (phosphorylation)
- map3k7/137877712 [MAP3K7] -> prkaa1/137874330 [PRKAA] (phosphorylation)
- prkacba group (prkacba, prkacaa, prkacab, prkacbb) -| prkaa1/137874330 [PRKAA]; ulk1a group; atg13; gabarapb group (gabarapb, gabarapl2, map1lc3cl, map1lc3c, map1lc3b, 137882182 [GABARAP], zgc:92606, 137880612 [MAP1LC]) (phosphorylation)
- prkacba group -> akt1s1 (phosphorylation)
- akt1s1 -| mtor; 137883688 [RAPTOR]
- traf6 -> ulk1a group (ubiquitination)
- tp53inp2b/si:ch211-260e23.9 -> vmp1/137880221 [VMP1]; gabarapb group
- stx17 -> atg14
- supt20h -> atg9a/atg9b
- sh3glb1a/137866450 [SH3GLB1] -> uvrag; atg9a/atg9b
- uvrag -| atg14 (indirect effect)
- uvrag -> rubcn
- rubcn -| pik3c3 (indirect effect)
- pik3c3 -> 1-Phosphatidyl-D-myo-inositol (phosphorylation)
- ern1/ern2 -> mapk10/mapk9/mapk8a (indirect effect)
- eif2ak3 -> eif2s1b (phosphorylation)
- eif2ak4 -> eif2s1b (phosphorylation)
- badb -| the complex of bcl2b + bcl2l1/137879464 [BCL2L1]
- mtmr3/mtmr4 -| 1-Phosphatidyl-1D-myo-inositol 3-phosphate (dephosphorylation)
- 1-Phosphatidyl-1D-myo-inositol 3-phosphate -> wipi2/wipi1/wdr45; zfyve1/si:ch211-11n16.2/137880344 [ZFYVE1]
- mtmr14 -| 1-Phosphatidyl-1D-myo-inositol 3-phosphate (dephosphorylation)
- atg7 -> atg12; gabarapb group
- atg12 --- atg5
- atg10 -> atg12
- atg16l1/atg16l2 --- the complex of atg5 + atg12
- rab33ba/zgc:101559 -> atg16l1/atg16l2
- the complex of atg12 + atg5 + atg16l1/atg16l2 -> atg3
- the complex of atg12 + atg5 + atg16l1/atg16l2 -> gabarapb group (indirect effect)
- atg3 -> gabarapb group
- atg4c group (atg4c, atg4b, atg4da, 137878743 [ATG4]) -> gabarapb group
- 137866920 [CFLAR] -| atg3
- Phosphatidylethanolamine --- gabarapb group
- gabarapb group --- sqstm1 group (sqstm1, nbr1b, optn, calcoco2, tax1bp1a, tax1bp1b, wdfy3, 137888600 [SQSTM1])
- sqstm1 group --- uba52 group (uba52, rps27a, ubc, ubb, 137885986 [UBB_C])
- stx17 --- snap29
- snap29 --- vamp8/si:ch73-234b20.5/137879923 [VAMP8]
- snap29 --- stx7l
- gabarapb group --- epg5; vps11 group (vps11, vps16, vps18, vps33a, vps41, 137877798 [VPS39]); birc6; gorasp1a
- epg5 --- rab7a/137874056 [RAB7A]/si:dkey-13a21.4
- gorasp1a --- lamp1b/lamp2/lamp1a
- vps11 group --- rab7a/137874056 [RAB7A]/si:dkey-13a21.4

Genes
- pik3c3 (137885945): (RefSeq) phosphatidylinositol 3-kinase catalytic subunit type 3 [K00914; EC 2.7.1.137]
- pik3cb (137869206): (RefSeq) phosphatidylinositol 4,5-bisphosphate 3-kinase catalytic subunit beta isoform [K00922; EC 2.7.1.153]
- zgc:158659 (137874357): (RefSeq) phosphatidylinositol 4,5-bisphosphate 3-kinase catalytic subunit alpha isoform isoform X1 [K00922; EC 2.7.1.153]
- 137883569: phosphatidylinositol 4,5-bisphosphate 3-kinase catalytic subunit alpha isoform-like [K00922; EC 2.7.1.153]
- pik3cd (137889180): (RefSeq) phosphatidylinositol 4,5-bisphosphate 3-kinase catalytic subunit delta isoform [K00922; EC 2.7.1.153]
- 137892494: phosphatidylinositol 4,5-bisphosphate 3-kinase catalytic subunit alpha isoform [K00922; EC 2.7.1.153]
- 137880075: phosphatidylinositol 3,4,5-trisphosphate 3-phosphatase and dual-specificity protein phosphatase PTEN isoform X1 [K01110; EC 3.1.3.16, 3.1.3.48, 3.1.3.67]
- ptenb (137886765): (RefSeq) phosphatidylinositol 3,4,5-trisphosphate 3-phosphatase and dual-specificity protein phosphatase PTEN isoform X1 [K01110; EC 3.1.3.16, 3.1.3.48, 3.1.3.67]
- ctsba (137887489): (RefSeq) cathepsin B [K01363; EC 3.4.22.1]
- ctsla (137879811): (RefSeq) cathepsin La [K01365; EC 3.4.22.15]
- cts12 (137883700): (RefSeq) digestive cysteine proteinase 2 [K01365; EC 3.4.22.15]
- ctsl.1 (137884561): (RefSeq) cathepsin L.1 [K01365; EC 3.4.22.15]
- napsa (137878116): (RefSeq) napsin-A [K01379; EC 3.4.23.5]
- ctsd (137882225): (RefSeq) cathepsin D [K01379; EC 3.4.23.5]
- badb (137874661): Bcl-2-antagonist of cell death [K02158]
- bcl2b (137892675): apoptosis regulator Bcl-2 [K02161]
- pik3r1 (137869261): phosphatidylinositol 3-kinase regulatory subunit alpha isoform X1 [K02649]
- 137881054: GTPase HRas [K02833]
- uba52 (137890682): ubiquitin-large subunit ribosomal protein L40e [K02927]
- rps27a (137888472): ubiquitin-small subunit ribosomal protein S27Ae [K02977]
- traf6 (137882193): (RefSeq) TNF receptor-associated factor 6 isoform X1 [K03175; EC 2.3.2.27]
- eif2s1b (137892312): translation initiation factor 2 subunit 1 [K03237]
- prkacba (137870322): (RefSeq) protein kinase, cAMP-dependent, catalytic, beta a isoform X1 [K04345; EC 2.7.11.11]
- prkacaa (137878136): (RefSeq) protein kinase, cAMP-dependent, catalytic, alpha, genome duplicate a isoform X1 [K04345; EC 2.7.11.11]
- prkacab (137885437): (RefSeq) cAMP-dependent protein kinase catalytic subunit alpha [K04345; EC 2.7.11.11]
- prkacbb (137888394): (RefSeq) protein kinase, cAMP-dependent, catalytic, beta b [K04345; EC 2.7.11.11]
- raf1a (137886919): (RefSeq) raf-1 proto-oncogene, serine\/threonine kinase a isoform X1 [K04366; EC 2.7.11.1]
- map2k1 (137881692): (RefSeq) dual specificity mitogen-activated protein kinase kinase 1 [K04368; EC 2.7.12.2]
- map2k2b (137866030): (RefSeq) dual specificity mitogen-activated protein kinase kinase 2b [K04369; EC 2.7.12.2]
- map2k2a (137884227): (RefSeq) dual specificity mitogen-activated protein kinase kinase 2a [K04369; EC 2.7.12.2]
- mapk1 (137880054): (RefSeq) mitogen-activated protein kinase 1 [K04371; EC 2.7.11.24]
- mapk3 (137885699): (RefSeq) mitogen-activated protein kinase 3 [K04371; EC 2.7.11.24]
- 137867596: serine\/threonine-protein phosphatase 2A catalytic subunit beta isoform [K04382; EC 3.1.3.16]
- 137875403: serine\/threonine-protein phosphatase 2A catalytic subunit alpha isoform-like [K04382; EC 3.1.3.16]
- 137888284: serine\/threonine-protein phosphatase 2A catalytic subunit alpha isoform [K04382; EC 3.1.3.16]
- map3k7 (137871009): (RefSeq) mitogen-activated protein kinase kinase kinase 7 isoform X1 [K04427; EC 2.7.11.25]
- 137877712: mitogen-activated protein kinase kinase kinase 7-like [K04427; EC 2.7.11.25]
- mapk10 (137868763): (RefSeq) mitogen-activated protein kinase 10 [K04440; EC 2.7.11.24]
- mapk9 (137875426): (RefSeq) mitogen-activated protein kinase 9 [K04440; EC 2.7.11.24]
- mapk8a (137881235): (RefSeq) mitogen-activated protein kinase 8 isoform X1 [K04440; EC 2.7.11.24]
- akt2 (137870139): (RefSeq) RAC-beta serine\/threonine-protein kinase [K04456; EC 2.7.11.1]
- akt3a (137878988): (RefSeq) RAC-gamma serine\/threonine-protein kinase [K04456; EC 2.7.11.1]
- 137880096: RAC-beta serine\/threonine-protein kinase-like [K04456; EC 2.7.11.1]
- akt1 (137880241): (RefSeq) RAC-alpha serine\/threonine-protein kinase [K04456; EC 2.7.11.1]
- akt3b (137885083): (RefSeq) LOW QUALITY PROTEIN: RAC-gamma serine\/threonine-protein kinase [K04456; EC 2.7.11.1]
- ins (137888336): insulin [K04526]
- bcl2l1 (137877007): Bcl-2-like 1 (apoptosis regulator Bcl-X) [K04570]
- 137879464: Bcl-2-like 1 (apoptosis regulator Bcl-X) [K04570]
- rps6kb1b (137870995): (RefSeq) ribosomal protein S6 kinase beta-1 [K04688; EC 2.7.11.1]
- rps6kb1a (137880147): (RefSeq) ribosomal protein S6 kinase beta-1 [K04688; EC 2.7.11.1]
- 137884735: ribosomal protein S6 kinase beta-2-like [K04688; EC 2.7.11.1]
- 137866920: CASP8 and FADD-like apoptosis regulator [K04724]
- 137879369: inositol 1,4,5-triphosphate receptor type 1 [K04958]
- itpr1b (137879519): inositol 1,4,5-triphosphate receptor type 1 [K04958]
- igf1ra (137881047): (RefSeq) insulin-like growth factor 1a receptor isoform X1 [K05087; EC 2.7.10.1]
- 137887826: LOW QUALITY PROTEIN: insulin-like growth factor 1 receptor [K05087; EC 2.7.10.1]
- tbk1 (137889939): (RefSeq) serine\/threonine-protein kinase TBK1 isoform X1 [K05410; EC 2.7.11.10]
- prkcda (137874058): (RefSeq) protein kinase C, delta a [K06068; EC 2.7.11.13]
- 137879342: protein kinase C delta type-like [K06068; EC 2.7.11.13]
- lamp1b (137868287): lysosomal-associated membrane protein 1/2 [K06528]
- lamp2 (137875658): lysosomal-associated membrane protein 1/2 [K06528]
- lamp1a (137887307): lysosomal-associated membrane protein 1/2 [K06528]
- irs2b (137868258): insulin receptor substrate 2 [K07187]
- irs4b (137874512): insulin receptor substrate 2 [K07187]
- irs2a (137878831): insulin receptor substrate 2 [K07187]
- prkaa1 (137869312): (RefSeq) 5'-AMP-activated protein kinase catalytic subunit alpha-1 [K07198; EC 2.7.11.31]
- 137874330: 5'-AMP-activated protein kinase catalytic subunit alpha-2-like isoform X1 [K07198; EC 2.7.11.31]
- mtor (137868483): (RefSeq) serine\/threonine-protein kinase mTOR [K07203; EC 2.7.11.1]
- 137883688: regulatory-associated protein of mTOR-like [K07204]
- tsc1a (137867041): tuberous sclerosis 1 [K07206]
- tsc1b (137887016): tuberous sclerosis 1 [K07206]
- tsc2 (137886450): tuberous sclerosis 2 [K07207]
- rheb (137866081): Ras homolog enriched in brain [K07208]
- rhebl1 (137879594): Ras homolog enriched in brain [K07208]
- stk11 (137866220): (RefSeq) serine\/threonine-protein kinase STK11 [K07298; EC 2.7.11.1]
- 137868872: calcium\/calmodulin-dependent protein kinase kinase 2 isoform X1 [K07359; EC 2.7.11.17]
- kras (137880971): GTPase KRas [K07827]
- zgc:55558 (137885612): GTPase KRas [K07827]
- rras (137882453): Ras-related protein R-Ras2 [K07830]
- rras2 (137887468): Ras-related protein R-Ras2 [K07830]
- mrasa (137866098): Ras-related protein M-Ras [K07831]
- 137884808: ras-related protein ORAB-1-like [K07874]
- 137874056: ras-related protein rab7-like isoform X1 [K07897; EC 3.6.5.2]
- si:dkey-13a21.4 (137879347): (RefSeq) ras-related protein rab7 isoform X1 [K07897; EC 3.6.5.2]
- rab7a (137879432): (RefSeq) ras-related protein Rab-7a [K07897; EC 3.6.5.2]
- zgc:101559 (137866298): Ras-related protein Rab-33B [K07920]
- rab33ba (137875157): Ras-related protein Rab-33B [K07920]
- 137876534: Ras-related protein Rab-39B [K07925]
- hif1al (137869455): hypoxia-inducible factor 1 alpha [K08268]
- 137884485: hypoxia-inducible factor 1 alpha [K08268]
- ulk2 (137873814): (RefSeq) serine\/threonine-protein kinase ULK2 isoform X1 [K08269; EC 2.7.11.1]
- 137877463: DNA-damage-inducible transcript 4 [K08270]
- ddit4 (137892060): DNA-damage-inducible transcript 4 [K08270]
- atg13 (137878825): autophagy-related protein 13 [K08331]
- atg12 (137891426): ubiquitin-like protein ATG12 [K08336]
- atg7 (137873857): ubiquitin-like modifier-activating enzyme ATG7 [K08337]
- atg5 (137887078): autophagy-related protein 5 [K08339]
- gabarapb (137874546): GABA(A) receptor-associated protein [K08341]
- gabarapl2 (137881578): GABA(A) receptor-associated protein [K08341]
- 137882182: GABA(A) receptor-associated protein [K08341]
- zgc:92606 (137891332): GABA(A) receptor-associated protein [K08341]
- atg4c (137870412): cysteine protease ATG4 [K08342; EC 3.4.22.-]
- atg4b (137870516): cysteine protease ATG4 [K08342; EC 3.4.22.-]
- 137878743: cysteine protease ATG4 [K08342; EC 3.4.22.-]
- atg4da (137884937): cysteine protease ATG4 [K08342; EC 3.4.22.-]
- atg3 (137868138): ubiquitin-like-conjugating enzyme ATG3 [K08343]
- stx7l (137871210): syntaxin 7 [K08488]
- stx17 (137890999): syntaxin 17 [K08491]
- snap29 (137867178): synaptosomal-associated protein 29 [K08509]
- si:ch73-234b20.5 (137869223): vesicle-associated membrane protein 8 [K08512]
- vamp8 (137879846): vesicle-associated membrane protein 8 [K08512]
- 137879923: vesicle-associated membrane protein 8 [K08512]
- ubc (137869153): ubiquitin B/C [K08770]
- 137885986: ubiquitin B/C [K08770]
- ubb (137886787): ubiquitin B/C [K08770]
- si:dkey-240h12.4 (137867923): (RefSeq) death-associated protein kinase 2 [K08803; EC 2.7.11.1]
- dapk1 (137880049): (RefSeq) death-associated protein kinase 1 isoform X1 [K08803; EC 2.7.11.1]
- dapk2b (137881260): (RefSeq) death-associated protein kinase 2 isoform X1 [K08803; EC 2.7.11.1]
- dapk2a (137886358): (RefSeq) death-associated protein kinase 2a isoform X1 [K08803; EC 2.7.11.1]
- ern1 (137878413): (RefSeq) serine\/threonine-protein kinase\/endoribonuclease IRE1 isoform X1 [K08852; EC 2.7.11.1, 3.1.26.-]
- ern2 (137885172): (RefSeq) serine\/threonine-protein kinase\/endoribonuclease IRE1 [K08852; EC 2.7.11.1, 3.1.26.-]
- eif2ak3 (137877736): (RefSeq) eukaryotic translation initiation factor 2-alpha kinase 3 [K08860; EC 2.7.11.1]
- map1lc3cl (137875975): microtubule-associated protein 1 light chain [K10435]
- 137880612: microtubule-associated protein 1 light chain [K10435]
- map1lc3c (137884679): microtubule-associated protein 1 light chain [K10435]
- map1lc3b (137888533): microtubule-associated protein 1 light chain [K10435]
- birc6 (137885880): (RefSeq) baculoviral IAP repeat-containing protein 6 isoform X1 [K10586; EC 2.3.2.23]
- hmgb1b (137875680): high mobility group protein B1b [K10802]
- 137876444: high mobility group protein B1 [K10802]
- 137866450: endophilin-B1 [K11248]
- sh3glb1a (137871952): endophilin-B1 [K11248]
- tank (137867370): TRAF family member-associated NF-kappa-B activator [K12650]
- sqstm1 (137875075): sequestosome 1 [K14381]
- 137888600: sequestosome 1 [K14381]
- zgc:73226 (137868707): BCL2/adenovirus E1B 19 kDa protein-interacting protein 3 [K15464]
- bnip4 (137879900): BCL2/adenovirus E1B 19 kDa protein-interacting protein 3 [K15464]
- si:ch73-335l21.1 (137874568): insulin receptor substrate 1 [K16172]
- si:ch211-284e13.4 (137876566): insulin receptor substrate 1 [K16172]
- akt1s1 (137885652): proline-rich AKT1 substrate 1 [K16184]
- rraga (137876620): Ras-related GTP-binding protein A/B [K16185]
- rragcb (137872852): Ras-related GTP-binding protein C/D [K16186]
- rragd (137877717): Ras-related GTP-binding protein C/D [K16186]
- rragca (137891140): Ras-related GTP-binding protein C/D [K16186]
- eif2ak4 (137880250): (RefSeq) eIF-2-alpha kinase GCN2 [K16196; EC 2.7.11.1]
- rb1cc1 (137892559): RB1-inducible coiled-coil protein 1 [K17589]
- si:ch211-11n16.2 (137869385): zinc finger FYVE domain-containing protein 1 [K17603]
- zfyve1 (137871213): zinc finger FYVE domain-containing protein 1 [K17603]
- 137880344: zinc finger FYVE domain-containing protein 1 [K17603]
- igbp1 (137875146): immunoglobulin-binding protein 1 [K17606]
- atg10 (137892671): ubiquitin-like-conjugating enzyme ATG10 [K17888]
- atg14 (137892254): beclin 1-associated autophagy-related key regulator [K17889]
- atg16l1 (137868561): autophagy-related protein 16-1 [K17890]
- 137869547: autophagy-related protein 2 [K17906]
- atg2a (137875580): autophagy-related protein 2 [K17906]
- atg9a (137877799): autophagy-related protein 9 [K17907]
- atg9b (137892666): autophagy-related protein 9 [K17907]
- wipi2 (137878369): autophagy-related protein 18 [K17908]
- wipi1 (137882486): autophagy-related protein 18 [K17908]
- nbr1b (137882445): next to BRCA1 gene 1 protein [K17987]
- mtmr3 (137879829): (RefSeq) LOW QUALITY PROTEIN: myotubularin-related protein 3 [K18082; EC 3.1.3.48, 3.1.3.64, 3.1.3.95]
- mtmr4 (137886782): (RefSeq) myotubularin-related protein 4 isoform X1 [K18082; EC 3.1.3.48, 3.1.3.64, 3.1.3.95]
- mtmr14 (137874051): (RefSeq) myotubularin-related protein 14 [K18086; EC 3.1.3.64, 3.1.3.95]
- rubcn (137886767): run domain Beclin-1 interacting and cysteine-rich containing protein [K19330]
- atg101 (137880104): autophagy-related protein 101 [K19730]
- optn (137877242): optineurin [K19946]
- vps11 (137880148): vacuolar protein sorting-associated protein 11 [K20179]
- vps16 (137887290): vacuolar protein sorting-associated protein 16 [K20180]
- vps18 (137871216): vacuolar protein sorting-associated protein 18 [K20181]
- vps33a (137867412): vacuolar protein sorting-associated protein 33A [K20182]
- 137877798: Vam6/Vps39-like protein vacuolar protein sorting-associated protein 39 [K20183]
- vps41 (137871917): vacuolar protein sorting-associated protein 41 [K20184]
- si:dkeyp-97e7.9 (137879360): DEP domain-containing mTOR-interacting protein [K20402]
- deptor (137890949): DEP domain-containing mTOR-interacting protein [K20402]
- atg16l2 (137868363): autophagy-related protein 16-2 [K20868]
- supt20h (137876427): transcription factor SPT20 homolog [K21245]
- tp53inp2b (137872245): tumor protein p53-inducible nuclear protein 2 [K21247]
- si:ch211-260e23.9 (137872498): tumor protein p53-inducible nuclear protein 2 [K21247]
- vmp1 (137870962): vacuole membrane protein 1 [K21248]
- 137880221: vacuole membrane protein 1 [K21248]
- uvrag (137880136): UV radiation resistance-associated gene protein [K21249]
- tax1bp1a (137872660): Tax1-binding protein 1 [K21347]
- tax1bp1b (137891728): Tax1-binding protein 1 [K21347]
- calcoco2 (137891911): calcium-binding and coiled-coil domain-containing protein 2 [K21348]
- ulk1a (137867027): (RefSeq) serine\/threonine-protein kinase ULK1a isoform X1 [K21357; EC 2.7.11.1]
- 137883598: serine\/threonine-protein kinase ULK1-like isoform X1 [K21357; EC 2.7.11.1]
- 137884305: serine\/threonine-protein kinase ULK1-like isoform X1 [K21357; EC 2.7.11.1]
- wdfy3 (137879844): WD repeat and FYVE domain-containing protein 3 [K22262]
- wdr45 (137869136): WD repeat-containing protein 45 [K22991]
- c9orf72 (137877707): guanine nucleotide exchange protein C9orf72 [K23609]
- wdr41 (137869244): WD repeat-containing protein 41 [K23610]
- smcr8a (137878572): guanine nucleotide exchange protein SMCR8 [K23611]
- smcr8b (137892371): guanine nucleotide exchange protein SMCR8 [K23611]
- epg5 (137866794): ectopic P granules protein 5 [K23883]
- gorasp1a (137892488): Golgi reassembly-stacking protein 1a [K26797]
